Membrane bioenergetics in Granulicella tundricola MP5ACTX9
Subsystem of EMBL GEMs Granulicella tundricola MP5ACTX9, a genome-scale metabolic model of Granulicella tundricola MP5ACTX9. It holds 3 reactions and 1 gene.
The model file names no subsystems; reactions are grouped by the subsystem or pathway that their identifiers have in BiGG, VMH, KEGG or MetaCyc, so a group may be only a fragment of its pathway.

- 2 H+ [cytosol] + 0.5 O2 [cytosol] + Menaquinol 7 [cytosol] → H2O [cytosol] + 2 H+ [extracellular space] + Menaquinone 7 [cytosol]. Menaquinol oxidase  71 protons, no gene assigned.
- H+ + Nicotinamide adenine dinucleotide - reduced + Menaquinone 7 → Nicotinamide adenine dinucleotide + Menaquinol 7 in the cytosol. NADH dehydrogenase  Menaquinone 7  no proton, encoded by WP_013581577.1.
- 2 H+ [cytosol] + Nitrate [cytosol] + Menaquinol 7 [cytosol] → H2O [cytosol] + Nitrite [cytosol] + 2 H+ [extracellular space] + Menaquinone 7 [cytosol]. Nitrate reductase, no gene assigned.